L-isoleucine biosynthesis in Marinobacter mobilis

Class: Amino-acid biosynthesis. Proteins placed by automatic annotation (unreviewed entries).

Sub-pathway: 2-oxobutanoate from L-threonine
Step 1 of 1: threonine ammonia-lyase (EC 4.3.1.19). Genes: ilvA (SAMN04487960_10832, A0A1H3AMU2)
  L-threonine = 2-oxobutanoate + NH4(+) [RHEA:22108]

Sub-pathway: L-isoleucine from 2-oxobutanoate
Step 1 of 4: acetolactate synthase (EC 2.2.1.6). Genes: SAMN04487960_10779 (A0A1H2ZVC2), SAMN04487960_108238 (A0A1H3B6Q9), SAMN04487960_108239 (A0A1H3B8C5)
  2 pyruvate + H(+) = (2S)-2-acetolactate + CO2 [RHEA:25249]
Step 2 of 4: ketol-acid reductoisomerase (NADP(+)) (EC 1.1.1.86); ketol-acid reductoisomerase [NAD(P)(+)] (EC 1.1.1.383). Genes: ilvC (SAMN04487960_108240, A0A1H3B6Y1)
  (2R)-2,3-dihydroxy-3-methylbutanoate + NADP(+) = (2S)-2-acetolactate + NADPH + H(+) [RHEA:22068]
  (2R,3R)-2,3-dihydroxy-3-methylpentanoate + NADP(+) = (S)-2-ethyl-2-hydroxy-3-oxobutanoate + NADPH + H(+) [RHEA:13493]
Step 3 of 4: dihydroxy-acid dehydratase (EC 4.2.1.9). Genes: ilvD (SAMN04487960_11157, A0A1H3CWK7)
  (2R)-2,3-dihydroxy-3-methylbutanoate = 3-methyl-2-oxobutanoate + H2O [RHEA:24809]
  (2R,3R)-2,3-dihydroxy-3-methylpentanoate = (S)-3-methyl-2-oxopentanoate + H2O [RHEA:27694]
Step 4 of 4: branched-chain-amino-acid transaminase (EC 2.6.1.42). Genes: ilvE (SAMN04487960_108129, A0A1H3AWZ0)
  L-isoleucine + 2-oxoglutarate = (S)-3-methyl-2-oxopentanoate + L-glutamate [RHEA:24801]
  L-valine + 2-oxoglutarate = 3-methyl-2-oxobutanoate + L-glutamate [RHEA:24813]
  L-leucine + 2-oxoglutarate = 4-methyl-2-oxopentanoate + L-glutamate [RHEA:18321]
